Organism: Carica papaya
Source: MapMan bin assignment (PLAZA 5.0)

Component NdhL (1):
Cpa.g.sc1084.2

Component NdhN (1):
Cpa.g.sc2.262

Component NdhO (1):
Cpa.g.sc42.157

MapMan bin: Photosynthesis > photophosphorylation > chlororespiration > NADH dehydrogenase-like (NDH) complex > subcomplex A
Identifier: 1.1.8.1.2
Parent bin: Photosynthesis > photophosphorylation > chlororespiration > NADH dehydrogenase-like (NDH) complex
Child terms with annotated genes: Photosynthesis > photophosphorylation > chlororespiration > NADH dehydrogenase-like (NDH) complex > subcomplex A > component NdhL (1); Photosynthesis > photophosphorylation > chlororespiration > NADH dehydrogenase-like (NDH) complex > subcomplex A > component NdhN (1); Photosynthesis > photophosphorylation > chlororespiration > NADH dehydrogenase-like (NDH) complex > subcomplex A > component NdhO (1)
